# Glycosphingolipid biosynthesis - globo and isoglobo series - Spodoptera litura (tobacco cutworm)
KEGG pathway sliu00603
Organism: Spodoptera litura (tobacco cutworm) (Eukaryotes > Animals > Insects > Lepidoptera)
Derived from the reference map by orthology, which does not show that the pathway is active here.
Class: Metabolism > Glycan biosynthesis and metabolism

Reactions:
- Lactosylceramide => Globotriaosylceramide. UDP-D-galactose + Lactosylceramide <=> UDP + Globotriaosylceramide (R05960, EC 2.4.1.228). Catalysed by lactosylceramide 4-alpha-galactosyltransferase: 111348404, 111359776, 111361926, 111361951.
- Globoside => Globotriaosylceramide. H2O + Globoside <=> N-Acetyl-D-galactosamine + Globotriaosylceramide (R05963, EC 3.2.1.52). Catalysed by hexosaminidase: Hexo1 (111348288), 111356591, 111356708, Hexo2 (111358913), 111364912.
- Forssman antigen => Globoside. H2O + Forssman antigen <=> N-Acetyl-D-galactosamine + Globoside (R05966, EC 3.2.1.49). Catalysed by alpha-N-acetylgalactosaminidase: 111354373.
- Globoside => IV4-alpha-Gal-Gb4Cer. UDP-D-galactose + Globoside <=> UDP + IV4-alpha-Gal-Gb4Cer (R11376, EC 2.4.1.228). Catalysed by lactosylceramide 4-alpha-galactosyltransferase: 111348404, 111359776, 111361926, 111361951.
- NORint => NOR2 antigen. UDP-D-galactose + NORint <=> UDP + NOR2 antigen (R11377, EC 2.4.1.228). Catalysed by lactosylceramide 4-alpha-galactosyltransferase: 111348404, 111359776, 111361926, 111361951.
